Organism: Trochodendron aralioides
Source: MapMan bin assignment (PLAZA 5.0)

Genes assigned to this bin (11):
TAR134G0001 TAR134G0002 TAR236G0001 TAR365G0892 TAR636G0166 TAR636G0646 TAR636G0869 TAR636G1317 TAR636G1744 TAR636G3358 TAR636G3436

MapMan bin: Photosynthesis > photophosphorylation > photosystem II > repair and reassembly cycle > stabilizing factor (ELIP)
Identifier: 1.1.1.4.3
Parent bin: Photosynthesis > photophosphorylation > photosystem II > repair and reassembly cycle
